Tetrahydrofolate biosynthesis in Rarobacter incanus

Class: Cofactor biosynthesis. Proteins placed by automatic annotation (unreviewed entries).

Sub-pathway: 2-amino-4-hydroxy-6-hydroxymethyl-7,8-dihydropteridine diphosphate from 7,8-dihydroneopterin triphosphate
Step 4 of 4: 2-amino-4-hydroxy-6-hydroxymethyldihydropteridine diphosphokinase (EC 2.7.6.3); dihydroneopterin aldolase (EC 4.1.2.25). Genes: FB389_1032 (A0A542SP49)
  6-hydroxymethyl-7,8-dihydropterin + ATP = (7,8-dihydropterin-6-yl)methyl diphosphate + AMP + H(+) [RHEA:11412]
  7,8-dihydroneopterin = 6-hydroxymethyl-7,8-dihydropterin + glycolaldehyde [RHEA:10540]

Sub-pathway: 7,8-dihydrofolate from 2-amino-4-hydroxy-6-hydroxymethyl-7,8-dihydropteridine diphosphate and 4-aminobenzoate
Step 1 of 2: dihydropteroate synthase (EC 2.5.1.15). Genes: FB389_1033 (A0A542SP26)
  (7,8-dihydropterin-6-yl)methyl diphosphate + 4-aminobenzoate = 7,8-dihydropteroate + diphosphate [RHEA:19949]

Not placed at a step:
Other members. Genes: FB389_0085 (A0A542SLL9)
